# misc > acid and other phosphatases

Organism: Eucalyptus grandis
Source: MapMan bin assignment (MapMan 3, Phytozome 201)

Genes assigned to this bin (87):
EUGRSUZ_A00789, EUGRSUZ_A01516, EUGRSUZ_B00840, EUGRSUZ_B02787, EUGRSUZ_B02927, EUGRSUZ_E02856, EUGRSUZ_E02858, EUGRSUZ_F00774, EUGRSUZ_F00777, EUGRSUZ_F00806, EUGRSUZ_F00882, EUGRSUZ_H03331, EUGRSUZ_H04641, EUGRSUZ_J01196, EUGRSUZ_J01197, EUGRSUZ_J02927, EUGRSUZ_J02928, EUGRSUZ_J02929, EUGRSUZ_K02729, EUGRSUZ_L01671, EUGRSUZ_L02726, LOC104414327, LOC104414338, LOC104414437, LOC104414698,
LOC104414821, LOC104418861, LOC104418865, LOC104419256, LOC104420550, LOC104421182, LOC104421881, LOC104421906, LOC104421939, LOC104422121, LOC104422122, LOC104422951, LOC104423066, LOC104423067, LOC104423573, LOC104424482, LOC104426542, LOC104428887, LOC104429834, LOC104430914, LOC104432784, LOC104432800, LOC104432823, LOC104432831, LOC104433011,
LOC104433160, LOC104433398, LOC104435405, LOC104436240, LOC104436291, LOC104436547, LOC104437327, LOC104438162, LOC104438173, LOC104438191, LOC104438196, LOC104443563, LOC104444599, LOC104444615, LOC104444620, LOC104444803, LOC104445067, LOC104445068, LOC104446978, LOC104448248, LOC104449600, LOC104449929, LOC104449954, LOC104449955, LOC104450566,
LOC104453635, LOC104454365, LOC104455913, LOC104456369, LOC120285876, XM_030629074.1, XM_030636784.1, XM_030637572.1, XM_030638832.1, XM_030652678.1, XM_030654706.1, XM_030655366.1

Identifier: 26.13
Parent bin: misc
